Organism: Providencia alcalifaciens DSM 30120. Proteins placed by automatic annotation (unreviewed entries).

Member: dTDP-4-amino-4,6-dideoxygalactose transaminase (EC 2.6.1.59). Genes: wecE (PROVALCAL_01249, B6XD27)
  dTDP-4-amino-4,6-dideoxy-alpha-D-galactose + 2-oxoglutarate = dTDP-4-dehydro-6-deoxy-alpha-D-glucose + L-glutamate [RHEA:10368]
Member: UDP-N-acetylglucosamine 2-epimerase (non-hydrolyzing) (EC 5.1.3.14). Genes: wecB (PROVALCAL_01254, B6XD32)
  UDP-N-acetyl-alpha-D-glucosamine = UDP-N-acetyl-alpha-D-mannosamine [RHEA:17213]
Member: UDP-N-acetyl-D-mannosamine dehydrogenase (EC 1.1.1.336). Genes: wecC (PROVALCAL_01253, B6XD31)
  UDP-N-acetyl-alpha-D-mannosamine + 2 NAD(+) + H2O = UDP-N-acetyl-alpha-D-mannosaminouronate + 2 NADH + 3 H(+) [RHEA:25780]
Member: UDP-N-acetylglucosamine--undecaprenyl-phosphate N-acetylglucosaminephosphotransferase (EC 2.7.8.33). Genes: wecA (PROVALCAL_01256, B6XD34)
  di-trans,octa-cis-undecaprenyl phosphate + UDP-N-acetyl-alpha-D-glucosamine = N-acetyl-alpha-D-glucosaminyl-di-trans,octa-cis-undecaprenyl diphosphate + UMP [RHEA:28090]
Member: lipopolysaccharide N-acetylmannosaminouronosyltransferase (EC 2.4.1.180). Genes: wecG (PROVALCAL_01245, B6XD23)
  UDP-N-acetyl-alpha-D-mannosaminouronate + N-acetyl-alpha-D-glucosaminyl-di-trans,octa-cis-undecaprenyl diphosphate = beta-D-ManNAcA-(1->4)-alpha-D-GlcNAc-di-trans,octa-cis-undecaprenyl diphosphate + UDP + H(+) [RHEA:28366]
Member: TDP-N-acetylfucosamine:lipid II N-acetylfucosaminyltransferase (EC 2.4.1.325). Genes: wecF (PROVALCAL_01247, B6XD25)
  beta-D-ManNAcA-(1->4)-alpha-D-GlcNAc-di-trans,octa-cis-undecaprenyl diphosphate + dTDP-4-acetamido-4,6-dideoxy-alpha-D-galactose = alpha-D-FucNAc4-(1->4)-beta-D-ManNAcA-(1->4)-D-GlcNAc-undecaprenyl diphosphate + dTDP + H(+) [RHEA:28759]
Member: dTDP-4-amino-4,6-dideoxy-D-galactose acyltransferase (EC 2.3.1.210). Genes: wecD (PROVALCAL_01250, B6XD28)
  dTDP-4-amino-4,6-dideoxy-alpha-D-galactose + acetyl-CoA = dTDP-4-acetamido-4,6-dideoxy-alpha-D-galactose + CoA + H(+) [RHEA:34443]
Other members. Genes: wzyE (PROVALCAL_01246, B6XD24), wzxE (PROVALCAL_01248, B6XD26), wzzE (PROVALCAL_01255, B6XD33)

Pathway: enterobacterial common antigen biosynthesis (bacterial outer membrane biogenesis) in Providencia alcalifaciens DSM 30120.
